Sulfur metabolism - Roseovarius phycicola
KEGG pathway rphc00920
Organism: Roseovarius phycicola (Prokaryotes > Bacteria > Alphaproteobacteria > Roseovarius)
Derived from the reference map by orthology, which does not show that the pathway is active here.
Only part of this genome's gene assignments is listed here.
Class: Metabolism > Energy metabolism

Cysteine biosynthesis, serine => cysteine (module M00021, complete in this genome)
1. L-Serine => O-Acetyl-L-serine. L-Serine + Acetyl-CoA <=> O-Acetyl-L-serine + CoA (R00586, EC 2.3.1.30). Catalysed by serine O-acetyltransferase: cysE (RZ517_08580).
2. O-Acetyl-L-serine + Hydrogen sulfide => L-Cysteine. O-Acetyl-L-serine + Hydrogen sulfide <=> L-Cysteine + Acetate (R00897, EC 2.5.1.47). Catalysed by cysteine synthase: RZ517_00440, RZ517_08585, RZ517_09625, cysK (RZ517_17620).

Dimethylsulfoniopropionate (DMSP) degradation, demethylation pathway, DMSP => methanethiol (module M00990, partly present)
1. S,S-Dimethyl-beta-propiothetin => 3-(Methylthio)propanoate. S,S-Dimethyl-beta-propiothetin + Tetrahydrofolate <=> 3-(Methylthio)propanoate + 5-Methyltetrahydrofolate (R10333, EC 2.1.1.269). Catalysed by dimethylsulfoniopropionate demethylase: RZ517_12505.
2. 3-(Methylthio)propanoate => 3-(Methylthio)propanoyl-CoA. ATP + 3-(Methylthio)propanoate + CoA <=> AMP + Diphosphate + 3-(Methylthio)propanoyl-CoA (R10820, EC 6.2.1.44). Catalysed by 3-(methylthio)propionyl---CoA ligase: RZ517_04140, RZ517_14345.
3. 3-(Methylthio)propanoyl-CoA => 3-(Methylthio)acryloyl-CoA. 3-(Methylthio)propanoyl-CoA + Acceptor <=> 3-(Methylthio)acryloyl-CoA + Reduced acceptor (R11130, EC 1.3.99.41). Catalysed by 3-(methylsulfanyl)propanoyl-CoA dehydrogenase: RZ517_03260, RZ517_14300.
4. 3-(Methylthio)acryloyl-CoA => Methanethiol + Acetaldehyde. Reaction R10936.

Further reactions
Sulfate <=> Adenylyl sulfate. ATP + Sulfate <=> Diphosphate + Adenylyl sulfate (R00529, EC 2.7.7.4). Catalysed by sulfate adenylyltransferase: RZ517_04830.
3'-Phosphoadenylyl sulfate => Sulfite. Thioredoxin + 3'-Phosphoadenylyl sulfate <=> Thioredoxin disulfide + Sulfite + Adenosine 3',5'-bisphosphate (R02021, EC 1.8.4.8). Catalysed by phosphoadenosine phosphosulfate reductase: RZ517_08880.
Sulfite <=> Hydrogen sulfide. Hydrogen sulfide + 3 NADP+ + 3 H2O <=> Sulfite + 3 NADPH + 3 H+ (R00858, EC 1.8.1.2). Catalysed by sulfite reductase (NADPH) hemoprotein beta-component: RZ517_08885.
S,S-Dimethyl-beta-propiothetin <=> Dimethyl sulfide + Acrylic acid (R02574, EC 4.4.1.3). Catalysed by dimethylpropiothetin dethiomethylase: RZ517_08195, RZ517_08220, RZ517_08225; dimethylpropiothetin dethiomethylase: dddP (RZ517_16460).
3'-Phosphoadenylyl sulfate => Adenylyl sulfate. 3'-Phosphoadenylyl sulfate + H2O <=> Adenylyl sulfate + Orthophosphate (R00508, EC 3.1.3.7). Catalysed by 3'(2'), 5'-bisphosphate nucleotidase: cysQ (RZ517_00575).
O-Succinyl-L-homoserine + Hydrogen sulfide => Succinate + L-Homocysteine. O-Succinyl-L-homoserine + Hydrogen sulfide <=> L-Homocysteine + Succinate (R01288, EC 2.5.1.48, 2.5.1.-). Catalysed by cystathionine gamma-synthase: RZ517_10990; O-succinylhomoserine sulfhydrylase: metZ (RZ517_07160).
Sulfite => Sulfate. Sulfite + Quinone + H2O <=> Sulfate + Hydroquinone (R11487, EC 1.8.5.6). Catalysed by sulfite dehydrogenase (quinone) subunit SoeA: RZ517_00060.
Methanethiol => Hydrogen sulfide. Methanethiol + Oxygen + H2O <=> Hydrogen sulfide + Formaldehyde + Hydrogen peroxide (R01851, EC 1.8.3.4). Catalysed by methanethiol oxidase: RZ517_14180, RZ517_16560.
Methanethiol => Dimethyl sulfide. S-Adenosyl-L-methionine + Methanethiol <=> S-Adenosyl-L-homocysteine + Dimethyl sulfide (R11546, EC 2.1.1.334). Catalysed by methanethiol S-methyltransferase: RZ517_09080.
Thiosulfate => Sulfite. Thiosulfate + Cyanide ion <=> Sulfite + Thiocyanate (R01931, EC 2.8.1.1). Catalysed by thiosulfate/3-mercaptopyruvate sulfurtransferase: sseA (RZ517_01630).
L-Homoserine => O-Succinyl-L-homoserine. Succinyl-CoA + L-Homoserine <=> CoA + O-Succinyl-L-homoserine (R01777, EC 2.3.1.46). Catalysed by homoserine O-succinyltransferase/O-acetyltransferase: metA (RZ517_10085).

Other genes on the map
RZ517_17770: ABC transporter ATP-binding protein [K10831; EC 7.6.2.7]

Modules complete in this genome
Cysteine biosynthesis, serine => cysteine (M00021)
